Urea degradation in Massilia cellulosiltytica

Class: Nitrogen metabolism. Proteins placed by automatic annotation (unreviewed entries).

Sub-pathway: CO(2) and NH(3) from urea (urease route)
Step 1 of 1: urease (EC 3.5.1.5). Genes: ureA (GPY61_20480, A0A7X3G249), ureC (GPY61_20470, A0A7X3K8T5), ureB (GPY61_20475, A0A7X3K9G2)
  urea + 2 H2O + H(+) = hydrogencarbonate + 2 NH4(+) [RHEA:20557]
